Organism: Streptomyces qinzhouensis. Proteins placed by automatic annotation (unreviewed entries).

Sub-pathway: dimethylallyl diphosphate from (2E)-4-hydroxy-3-methylbutenyl diphosphate
Step 1 of 1: 4-hydroxy-3-methylbut-2-enyl diphosphate reductase (EC 1.17.7.4). Genes: ispH (FQU76_22555, A0A5B8IK53)
  dimethylallyl diphosphate + 2 oxidized [2Fe-2S]-[ferredoxin] + H2O = (2E)-4-hydroxy-3-methylbut-2-enyl diphosphate + 2 reduced [2Fe-2S]-[ferredoxin] + 2 H(+) [RHEA:24825]
  isopentenyl diphosphate + 2 oxidized [2Fe-2S]-[ferredoxin] + H2O = (2E)-4-hydroxy-3-methylbut-2-enyl diphosphate + 2 reduced [2Fe-2S]-[ferredoxin] + 2 H(+) [RHEA:24488]

Sub-pathway: dimethylallyl diphosphate from isopentenyl diphosphate
Step 1 of 1: isopentenyl-diphosphate Delta-isomerase (EC 5.3.3.2). Genes: idi (FQU76_29250, A0A5B8JQI4)
  isopentenyl diphosphate = dimethylallyl diphosphate [RHEA:23284]

Pathway: dimethylallyl diphosphate biosynthesis (isoprenoid biosynthesis) in Streptomyces qinzhouensis.
